Protein translocation > mitochondrion > outer mitochondrion membrane TOM translocation system > component Tom5
Citrus clementina, MapMan bin assignment (PLAZA 5.0)

Identifier: 23.2.1.1
Parent bin: Protein translocation > mitochondrion > outer mitochondrion membrane TOM translocation system

Genes assigned to this bin (1):
- LOC18048393 (mitochondrial import receptor subunit TOM5 homolog)
